RNA polymerase in Paraconexibacter antarcticus 02-257

Genome GCF_024220175.1 (Actinomycetota); 7 of 16 orthologous groups present.

- RpoA, DNA-directed RNA polymerase, alpha subunit/40 kD subunit (COG0202): NBH00_RS04975 (WP_254572243.1, 326 aa)
- RpoB, DNA-directed RNA polymerase, beta subunit/140 kD subunit (COG0085): NBH00_RS04760 (WP_302182699.1, 1204 aa)
- RpoC, DNA-directed RNA polymerase, beta' subunit/160 kD subunit (COG0086): NBH00_RS04765 (WP_254572208.1, 1429 aa)
- RpoD, DNA-directed RNA polymerase, sigma subunit (sigma70/sigma32) (COG0568): NBH00_RS02510 (WP_254571781.1, 277 aa), NBH00_RS03530 (WP_254571975.1, 380 aa), NBH00_RS09630 (WP_254573123.1, 367 aa)
- RpoE, DNA-directed RNA polymerase specialized sigma subunit, sigma24 family (COG1595): NBH00_RS01450 (WP_254571579.1, 192 aa), NBH00_RS02010 (WP_254571685.1, 462 aa), NBH00_RS02305 (WP_254571742.1, 440 aa), NBH00_RS03090 (WP_254571889.1, 209 aa), NBH00_RS03290 (WP_254571928.1, 190 aa), NBH00_RS03715 (WP_254572005.1, 294 aa), NBH00_RS04035 (WP_254572067.1, 329 aa), NBH00_RS05450 (WP_254572334.1, 546 aa), NBH00_RS07565 (WP_254573711.1, 527 aa), NBH00_RS07980 (WP_254572808.1, 425 aa), NBH00_RS10015 (WP_254573197.1, 215 aa), NBH00_RS10075 (WP_254573208.1, 175 aa), NBH00_RS10085 (WP_254573210.1, 198 aa), NBH00_RS10365 (WP_254573261.1, 248 aa), NBH00_RS11425 (WP_254571067.1, 521 aa), NBH00_RS12605 (WP_254573670.1, 196 aa), NBH00_RS12650 (WP_254573679.1, 160 aa), NBH00_RS13560 (WP_254569126.1, 481 aa), NBH00_RS13955 (WP_254569204.1, 482 aa), NBH00_RS16015 (WP_254569597.1, 179 aa), NBH00_RS16695 (WP_254569727.1, 521 aa), NBH00_RS18785 (WP_254570110.1, 177 aa), NBH00_RS18880 (WP_254570126.1, 538 aa), NBH00_RS21465 (WP_254570620.1, 195 aa), NBH00_RS22035 (WP_254570720.1, 212 aa), NBH00_RS23350 (WP_254570973.1, 529 aa), NBH00_RS23695 (WP_254571035.1, 221 aa), NBH00_RS24125 (WP_254571116.1, 169 aa), NBH00_RS25225 (WP_302182728.1, 558 aa)
- RpoZ, DNA-directed RNA polymerase, subunit K/omega (COG1758): NBH00_RS15420 (WP_254569481.1, 75 aa)
- FliA, DNA-directed RNA polymerase specialized sigma subunit (COG1191): NBH00_RS00210 (WP_254571347.1, 276 aa), NBH00_RS04050 (WP_254572070.1, 261 aa), NBH00_RS06865 (WP_254572605.1, 265 aa), NBH00_RS17095 (WP_254569804.1, 259 aa)
Not found in this genome: RpoE (COG3343), RpoEps (COG5503), RpoF (COG1460), RpoN (COG1508), RPB5 (COG2012), RPB7 (COG1095), RPB9 (COG1594), RPB11 (COG1761), RPC10 (COG1996)
